Organism: Trifolium pratense
Source: MapMan bin assignment (PLAZA 5.0)

Genes assigned to this bin (1):
- TPR.G10731

MapMan bin: Phytohormone action > brassinosteroid > conjugation and degradation > brassinosteroid hydroxylase (CYP72B)
Identifier: 11.3.3.2
Parent bin: Phytohormone action > brassinosteroid > conjugation and degradation
